Photobacterium_phosphoreum_S48_bc43_testmultiplegenomes (TheMEMOLab/SalmonMicrobialGenomeAtlas_SMGA): Reactions with no subsystem
Organism: Photobacterium phosphoreum
24 reactions and 95 genes.

1. ATP synthase (four protons for one ATP), EC 3.6.3.14
   ADP [cytosol] + 4 H+ [extracellular space] + phosphate [cytosol] <-> ATP [cytosol] + H2O [cytosol] + 3 H+ [cytosol]
   Genes: (Photobacterium_phosphoreum_S48_bc43__testmultiplegenomes.RAST.CDS.3587 or Photobacterium_phosphoreum_S48_bc43__testmultiplegenomes.RAST.CDS.182 or Photobacterium_phosphoreum_S48_bc43__testmultiplegenomes.RAST.CDS.181) or (Photobacterium_phosphoreum_S48_bc43__testmultiplegenomes.RAST.CDS.3586 or Photobacterium_phosphoreum_S48_bc43__testmultiplegenomes.RAST.CDS.180) or (Photobacterium_phosphoreum_S48_bc43__testmultiplegenomes.RAST.CDS.178 and (Photobacterium_phosphoreum_S48_bc43__testmultiplegenomes.RAST.CDS.186 or Photobacterium_phosphoreum_S48_bc43__testmultiplegenomes.RAST.CDS.3591) and (Photobacterium_phosphoreum_S48_bc43__testmultiplegenomes.RAST.CDS.3589 or Photobacterium_phosphoreum_S48_bc43__testmultiplegenomes.RAST.CDS.184 or Photobacterium_phosphoreum_S48_bc43__testmultiplegenomes.RAST.CDS.3590 or Photobacterium_phosphoreum_S48_bc43__testmultiplegenomes.RAST.CDS.185) and (Photobacterium_phosphoreum_S48_bc43__testmultiplegenomes.RAST.CDS.3593 or Photobacterium_phosphoreum_S48_bc43__testmultiplegenomes.RAST.CDS.189 or Photobacterium_phosphoreum_S48_bc43__testmultiplegenomes.RAST.CDS.188) and (Photobacterium_phosphoreum_S48_bc43__testmultiplegenomes.RAST.CDS.183 or Photobacterium_phosphoreum_S48_bc43__testmultiplegenomes.RAST.CDS.3588) and (Photobacterium_phosphoreum_S48_bc43__testmultiplegenomes.RAST.CDS.187 or Photobacterium_phosphoreum_S48_bc43__testmultiplegenomes.RAST.CDS.3592)) or (Photobacterium_phosphoreum_S48_bc43__testmultiplegenomes.RAST.CDS.179 or Photobacterium_phosphoreum_S48_bc43__testmultiplegenomes.RAST.CDS.3585)

2. cytochrome-c oxidase (2 protons)
   2 Ferrocytochrome C + 2 H+ + 0.5 O2 -> 2 Ferricytochrome c + H2O  (cytosol)
   Genes: Photobacterium_phosphoreum_S48_bc43__testmultiplegenomes.RAST.CDS.26 or Photobacterium_phosphoreum_S48_bc43__testmultiplegenomes.RAST.CDS.22 or (Photobacterium_phosphoreum_S48_bc43__testmultiplegenomes.RAST.CDS.24 or Photobacterium_phosphoreum_S48_bc43__testmultiplegenomes.RAST.CDS.25)

3. cytochrome-c oxidase (H+/e- = 2), EC 1.9.3.1
   2 Ferrocytochrome C [cytosol] + 6 H+ [cytosol] + 0.5 O2 [cytosol] -> 2 Ferricytochrome c [cytosol] + H2O [cytosol] + 4 H+ [extracellular space]
   Genes: Photobacterium_phosphoreum_S48_bc43__testmultiplegenomes.RAST.CDS.26 and (Photobacterium_phosphoreum_S48_bc43__testmultiplegenomes.RAST.CDS.25 or Photobacterium_phosphoreum_S48_bc43__testmultiplegenomes.RAST.CDS.24) and Photobacterium_phosphoreum_S48_bc43__testmultiplegenomes.RAST.CDS.22

4. formaldehyde glutathione ligase (spontaneous), EC 4.4.1.22
   formaldehyde + Reduced glutathione <-> hydroxymethylglutathione  (cytosol)
   Genes: Photobacterium_phosphoreum_S48_bc43__testmultiplegenomes.RAST.CDS.2245 or Photobacterium_phosphoreum_S48_bc43__testmultiplegenomes.RAST.CDS.2247

5. formate dehydrogenase (quinone-8: 2 protons), EC 1.2.2.1
   Formate [cytosol] + 3 H+ [cytosol] + Ubiquinone-8 [cytosol] -> CO2 [cytosol] + 2 H+ [extracellular space] + Ubiquinol-8 [cytosol]
   Genes: (Photobacterium_phosphoreum_S48_bc43__testmultiplegenomes.RAST.CDS.820 or Photobacterium_phosphoreum_S48_bc43__testmultiplegenomes.RAST.CDS.819) and (Photobacterium_phosphoreum_S48_bc43__testmultiplegenomes.RAST.CDS.4709 or Photobacterium_phosphoreum_S48_bc43__testmultiplegenomes.RAST.CDS.4710 or Photobacterium_phosphoreum_S48_bc43__testmultiplegenomes.RAST.CDS.4708) and (Photobacterium_phosphoreum_S48_bc43__testmultiplegenomes.RAST.CDS.817 or Photobacterium_phosphoreum_S48_bc43__testmultiplegenomes.RAST.CDS.818) and (Photobacterium_phosphoreum_S48_bc43__testmultiplegenomes.RAST.CDS.816 or Photobacterium_phosphoreum_S48_bc43__testmultiplegenomes.RAST.CDS.1826)

6. flavin reductase, EC 1.5.1.30, 1.5.1.41
   H+ + NADPH + Riboflavin -> NADP+ + Reduced riboflavin  (cytosol)
   Genes: Photobacterium_phosphoreum_S48_bc43__testmultiplegenomes.RAST.CDS.87

7. flavin reductase (NAD), EC 1.5.1.36, 1.5.1.41
   H+ + NADH + Riboflavin -> NAD+ + Reduced riboflavin  (cytosol)
   Genes: Photobacterium_phosphoreum_S48_bc43__testmultiplegenomes.RAST.CDS.87

8. ferredoxin oxidoreductase
   Reduced ferredoxin + NADP+ <-> Oxidized ferredoxin + H+ + NADPH  (cytosol)
   Genes: Photobacterium_phosphoreum_S48_bc43__testmultiplegenomes.RAST.CDS.3366

9. hydrogenase (ubiquinone-8: 2 protons)
   Hydrogen [cytosol] + 2 H+ [cytosol] + Ubiquinone-8 [cytosol] -> 2 H+ [extracellular space] + Ubiquinol-8 [cytosol]
   Genes: (Photobacterium_phosphoreum_S48_bc43__testmultiplegenomes.RAST.CDS.1286 or Photobacterium_phosphoreum_S48_bc43__testmultiplegenomes.RAST.CDS.1101 or Photobacterium_phosphoreum_S48_bc43__testmultiplegenomes.RAST.CDS.1287 or Photobacterium_phosphoreum_S48_bc43__testmultiplegenomes.RAST.CDS.1100) and Photobacterium_phosphoreum_S48_bc43__testmultiplegenomes.RAST.CDS.4714 and Photobacterium_phosphoreum_S48_bc43__testmultiplegenomes.RAST.CDS.4717 and Photobacterium_phosphoreum_S48_bc43__testmultiplegenomes.RAST.CDS.4716 and Photobacterium_phosphoreum_S48_bc43__testmultiplegenomes.RAST.CDS.4715

10. NADH dehydrogenase (ubiquinone-8 )
   H+ + NADH + Ubiquinone-8 -> NAD+ + Ubiquinol-8  (cytosol)
   Genes: (Photobacterium_phosphoreum_S48_bc43__testmultiplegenomes.RAST.CDS.1434 or Photobacterium_phosphoreum_S48_bc43__testmultiplegenomes.RAST.CDS.826 or Photobacterium_phosphoreum_S48_bc43__testmultiplegenomes.RAST.CDS.2446 or Photobacterium_phosphoreum_S48_bc43__testmultiplegenomes.RAST.CDS.827 or Photobacterium_phosphoreum_S48_bc43__testmultiplegenomes.RAST.CDS.1433 or Photobacterium_phosphoreum_S48_bc43__testmultiplegenomes.RAST.CDS.2244) or (Photobacterium_phosphoreum_S48_bc43__testmultiplegenomes.RAST.CDS.2037 or Photobacterium_phosphoreum_S48_bc43__testmultiplegenomes.RAST.CDS.2038)

11. NADH dehydrogenase (ubiquinone-8 & 3.5 protons), EC 1.6.5.3
   4.5 H+ [cytosol] + NADH [cytosol] + Ubiquinone-8 [cytosol] -> 3.5 H+ [extracellular space] + NAD+ [cytosol] + Ubiquinol-8 [cytosol]
   Genes: Photobacterium_phosphoreum_S48_bc43__testmultiplegenomes.RAST.CDS.3931 and Photobacterium_phosphoreum_S48_bc43__testmultiplegenomes.RAST.CDS.3932 and Photobacterium_phosphoreum_S48_bc43__testmultiplegenomes.RAST.CDS.3940 and Photobacterium_phosphoreum_S48_bc43__testmultiplegenomes.RAST.CDS.3928 and (Photobacterium_phosphoreum_S48_bc43__testmultiplegenomes.RAST.CDS.3933 or Photobacterium_phosphoreum_S48_bc43__testmultiplegenomes.RAST.CDS.3934) and Photobacterium_phosphoreum_S48_bc43__testmultiplegenomes.RAST.CDS.3929 and Photobacterium_phosphoreum_S48_bc43__testmultiplegenomes.RAST.CDS.3937 and Photobacterium_phosphoreum_S48_bc43__testmultiplegenomes.RAST.CDS.3930 and Photobacterium_phosphoreum_S48_bc43__testmultiplegenomes.RAST.CDS.3929 and (Photobacterium_phosphoreum_S48_bc43__testmultiplegenomes.RAST.CDS.3942 or Photobacterium_phosphoreum_S48_bc43__testmultiplegenomes.RAST.CDS.3941) and Photobacterium_phosphoreum_S48_bc43__testmultiplegenomes.RAST.CDS.3935 and Photobacterium_phosphoreum_S48_bc43__testmultiplegenomes.RAST.CDS.3936 and (Photobacterium_phosphoreum_S48_bc43__testmultiplegenomes.RAST.CDS.3938 or Photobacterium_phosphoreum_S48_bc43__testmultiplegenomes.RAST.CDS.3939) and Photobacterium_phosphoreum_S48_bc43__testmultiplegenomes.RAST.CDS.3927

12. Nitrate reductase (Ubiquinol-8)
   2 H+ [cytosol] + Nitrate [cytosol] + Ubiquinol-8 [cytosol] -> H2O [cytosol] + 2 H+ [extracellular space] + Nitrite [cytosol] + Ubiquinone-8 [cytosol]
   Genes: (Photobacterium_phosphoreum_S48_bc43__testmultiplegenomes.RAST.CDS.967 and Photobacterium_phosphoreum_S48_bc43__testmultiplegenomes.RAST.CDS.968) or (Photobacterium_phosphoreum_S48_bc43__testmultiplegenomes.RAST.CDS.1137 or Photobacterium_phosphoreum_S48_bc43__testmultiplegenomes.RAST.CDS.1136)

13. nitrite Reductase (NADH), EC 1.7.1.15, 1.7.1.4
   5 H+ + 3 NADH + Nitrite -> 2 H2O + 3 NAD+ + Ammonium  (cytosol)
   Genes: (Photobacterium_phosphoreum_S48_bc43__testmultiplegenomes.RAST.CDS.2208 or Photobacterium_phosphoreum_S48_bc43__testmultiplegenomes.RAST.CDS.2209 or Photobacterium_phosphoreum_S48_bc43__testmultiplegenomes.RAST.CDS.1140) and (Photobacterium_phosphoreum_S48_bc43__testmultiplegenomes.RAST.CDS.1141 or Photobacterium_phosphoreum_S48_bc43__testmultiplegenomes.RAST.CDS.2210) and (Photobacterium_phosphoreum_S48_bc43__testmultiplegenomes.RAST.CDS.1137 or Photobacterium_phosphoreum_S48_bc43__testmultiplegenomes.RAST.CDS.1136)

14. Nitrite reductase (NADP), EC 1.7.1.4
   5 H+ + 3 NADPH + Nitrite -> 2 H2O + 3 NADP+ + Ammonium  (cytosol)
   Genes: (Photobacterium_phosphoreum_S48_bc43__testmultiplegenomes.RAST.CDS.2210 or Photobacterium_phosphoreum_S48_bc43__testmultiplegenomes.RAST.CDS.1141) or (Photobacterium_phosphoreum_S48_bc43__testmultiplegenomes.RAST.CDS.2209 or Photobacterium_phosphoreum_S48_bc43__testmultiplegenomes.RAST.CDS.1140 or Photobacterium_phosphoreum_S48_bc43__testmultiplegenomes.RAST.CDS.2208)

15. polyphosphate kinase
   ATP + Diphosphate -> ADP + triphosphate(5-)  (cytosol)
   Genes: Photobacterium_phosphoreum_S48_bc43__testmultiplegenomes.RAST.CDS.838

16. polyphosphate kinase
   ATP + phosphate <-> ADP + Diphosphate  (cytosol)
   Genes: Photobacterium_phosphoreum_S48_bc43__testmultiplegenomes.RAST.CDS.838

17. Dimethyl sulfoxide reductase (Menaquinol 8)
   Dimethyl sulfoxide + Menaquinol 8 -> Dimethyl sulfide + H2O + Menaquinone 8  (cytosol)
   Genes: (Photobacterium_phosphoreum_S48_bc43__testmultiplegenomes.RAST.CDS.1525 or Photobacterium_phosphoreum_S48_bc43__testmultiplegenomes.RAST.CDS.1524) or Photobacterium_phosphoreum_S48_bc43__testmultiplegenomes.RAST.CDS.1522 or Photobacterium_phosphoreum_S48_bc43__testmultiplegenomes.RAST.CDS.1523

18. NADH dehydrogenase (menaquinone-8 & 0 protons)
   H+ + Menaquinone 8 + NADH -> Menaquinol 8 + NAD+  (cytosol)
   Genes: Photobacterium_phosphoreum_S48_bc43__testmultiplegenomes.RAST.CDS.1434 or Photobacterium_phosphoreum_S48_bc43__testmultiplegenomes.RAST.CDS.826 or Photobacterium_phosphoreum_S48_bc43__testmultiplegenomes.RAST.CDS.827 or Photobacterium_phosphoreum_S48_bc43__testmultiplegenomes.RAST.CDS.2446 or Photobacterium_phosphoreum_S48_bc43__testmultiplegenomes.RAST.CDS.1433 or Photobacterium_phosphoreum_S48_bc43__testmultiplegenomes.RAST.CDS.2244

19. Nitrate reductase (Menaquinol-8)
   2 H+ [cytosol] + Menaquinol 8 [cytosol] + Nitrate [cytosol] -> H2O [cytosol] + 2 H+ [extracellular space] + Menaquinone 8 [cytosol] + Nitrite [cytosol]
   Genes: (Photobacterium_phosphoreum_S48_bc43__testmultiplegenomes.RAST.CDS.1136 or Photobacterium_phosphoreum_S48_bc43__testmultiplegenomes.RAST.CDS.1137) or (Photobacterium_phosphoreum_S48_bc43__testmultiplegenomes.RAST.CDS.1140 or Photobacterium_phosphoreum_S48_bc43__testmultiplegenomes.RAST.CDS.2209 or Photobacterium_phosphoreum_S48_bc43__testmultiplegenomes.RAST.CDS.2208)

20. bio1
   0.00280616 10-Formyltetrahydrofolate + 0.00280616 2-Demethylmenaquinone 8 + 0.00280616 5-Methyltetrahydrofolate + 0.00280616 acyl carrier protein + 0.0250106 Peptidoglycan polymer (n subunits) + 0.00280616 Adenosylcobalamin + 0.427934 L-alanine + 0.00280616 S-Adenosyl-L-methionine + 0.246697 L-arginine + 0.200831 L-asparagine + 0.200831 L-aspartate + 40.1102 ATP + 0.00280616 Biotin + 0.00280616 calcium(2+) + 0.00280616 Chloride + 0.0311453 cardiolipin (tetraoctadecanoyl, n-C18:0) + 0.00280616 CoA + 0.00280616 Co2+ + 0.0250106 core oligosaccharide lipid A + 0.0841036 CTP + 0.00280616 Cu2+ + 0.0761465 L-cysteine + 0.019323 dATP + 0.0127218 dCTP + 0.0127218 dGTP + DNA replication + 0.019323 dTTP + 0.00280616 FAD + 0.00280616 Fe2+ + 0.00280616 Fe3+ + 0.00280616 FMN + 0.219088 L-glutamine + 0.219088 L-glutamate + 0.50987 Glycine + 0.00280616 Reduced glutathione + 0.135407 GTP + 35.5403 H2O + 0.0792636 L-histidine + 0.241799 L-isoleucine + 0.00280616 potassium + 0.375389 L-leucine + 0.285438 L-lysine + 0.127801 L-methionine + 0.00280616 magnesium + 0.00280616 Mn2+ + 0.00280616 Menaquinone 8 + 0.00280616 NAD+ + 0.00280616 NADP+ + 0.0311453 phosphatidylethanolamine (dioctadecanoyl, n-C18:0) + 0.0311453 Phosphatidylglycerol (dioctadecanoyl, n-C18:0) + 0.154519 L-phenylalanine + 0.00280616 Protoheme + 0.184355 L-proline + Protein biosynthesis + 0.00280616 Putrescine + 0.00280616 Pyridoxal 5-phosphate + 0.00280616 Ubiquinone-8 + 0.00280616 Riboflavin + RNA transcription + 0.179456 L-serine + 0.00280616 Siroheme + 0.00280616 sulfate + 0.00280616 Spermidine + 0.00280616 5,6,7,8-Tetrahydrofolate + 0.00280616 Thiamine diphosphate + 0.211073 L-threonine + 0.0472019 L-tryptophan + 0.120677 L-tyrosine + 0.00280616 UDP-N-acetyl-alpha-D-glucosamine(2-) + 0.0250106 Undecaprenyl diphosphate + 0.0908319 UTP + 0.352233 L-valine + 0.00280616 Zinc -> 0.0250106 Peptidoglycan polymer (n-1 subunits) + 40 ADP + 0.00280616 apoprotein + Produced biomass + 0.00280616 Cobinamide + 0.00280616 5,6-Dimethylbenzimidazole + 40 H+ + 39.9972 phosphate + 0.484608 Diphosphate  (cytosol)

21. Trimethylamine N-oxide reductase (menaquinol 8)
   H+ + Menaquinol 8 + Trimethylamine N-oxide -> H2O + Menaquinone 8 + trimethylamine  (cytosol)
   Genes: (Photobacterium_phosphoreum_S48_bc43__testmultiplegenomes.RAST.CDS.2091 or Photobacterium_phosphoreum_S48_bc43__testmultiplegenomes.RAST.CDS.1465 or Photobacterium_phosphoreum_S48_bc43__testmultiplegenomes.RAST.CDS.2261 or Photobacterium_phosphoreum_S48_bc43__testmultiplegenomes.RAST.CDS.1466 or Photobacterium_phosphoreum_S48_bc43__testmultiplegenomes.RAST.CDS.2260) or (Photobacterium_phosphoreum_S48_bc43__testmultiplegenomes.RAST.CDS.2372 or Photobacterium_phosphoreum_S48_bc43__testmultiplegenomes.RAST.CDS.2258 or Photobacterium_phosphoreum_S48_bc43__testmultiplegenomes.RAST.CDS.2090 or Photobacterium_phosphoreum_S48_bc43__testmultiplegenomes.RAST.CDS.1464 or Photobacterium_phosphoreum_S48_bc43__testmultiplegenomes.RAST.CDS.2257 or Photobacterium_phosphoreum_S48_bc43__testmultiplegenomes.RAST.CDS.2259)

22. Dimethyl sulfoxide reductase (Demethylmenaquinol 8)
   2-Demethylmenaquinol 8 + Dimethyl sulfoxide -> 2-Demethylmenaquinone 8 + Dimethyl sulfide + H2O  (cytosol)
   Genes: (Photobacterium_phosphoreum_S48_bc43__testmultiplegenomes.RAST.CDS.1524 or Photobacterium_phosphoreum_S48_bc43__testmultiplegenomes.RAST.CDS.1525) or Photobacterium_phosphoreum_S48_bc43__testmultiplegenomes.RAST.CDS.1522 or Photobacterium_phosphoreum_S48_bc43__testmultiplegenomes.RAST.CDS.1523

23. NADH dehydrogenase (demethylmenaquinone-8 & 0 protons)
   2-Demethylmenaquinone 8 + H+ + NADH -> 2-Demethylmenaquinol 8 + NAD+  (cytosol)
   Genes: Photobacterium_phosphoreum_S48_bc43__testmultiplegenomes.RAST.CDS.2244 or Photobacterium_phosphoreum_S48_bc43__testmultiplegenomes.RAST.CDS.1433 or Photobacterium_phosphoreum_S48_bc43__testmultiplegenomes.RAST.CDS.826 or Photobacterium_phosphoreum_S48_bc43__testmultiplegenomes.RAST.CDS.1434 or Photobacterium_phosphoreum_S48_bc43__testmultiplegenomes.RAST.CDS.2446 or Photobacterium_phosphoreum_S48_bc43__testmultiplegenomes.RAST.CDS.827

24. Trimethylamine N-oxide reductase (demethylmenaquinol 8)
   2-Demethylmenaquinol 8 + H+ + Trimethylamine N-oxide -> 2-Demethylmenaquinone 8 + H2O + trimethylamine  (cytosol)
   Genes: (Photobacterium_phosphoreum_S48_bc43__testmultiplegenomes.RAST.CDS.1524 or Photobacterium_phosphoreum_S48_bc43__testmultiplegenomes.RAST.CDS.1525) or Photobacterium_phosphoreum_S48_bc43__testmultiplegenomes.RAST.CDS.1522 or Photobacterium_phosphoreum_S48_bc43__testmultiplegenomes.RAST.CDS.1523